D-alanine biosynthesis in Streptomyces tsukubensis

Class: Amino-acid biosynthesis. Proteins placed by automatic annotation (unreviewed entries).

Sub-pathway: D-alanine from L-alanine
Step 1 of 1: alanine racemase (EC 5.1.1.1). Genes: B1H18_25700 (A0A1V4A3S8)
  L-alanine = D-alanine [RHEA:20249]
